A KEGG organism pathway
Organism: Mycobacteroides sp. PCS013
Projected from a reference pathway through KEGG orthologs, so not all of it need apply to this organism.
Only part of this genome's gene assignments is listed here.

## Reaction sequence 1 (genes listed for only part of it)
(1) L-Methionine => S-Adenosyl-L-methionine. Orthophosphate + Diphosphate + S-Adenosyl-L-methionine <=> ATP + L-Methionine + H2O (R00177, EC 2.5.1.6). Catalysed by S-adenosylmethionine synthetase: metK (RHO23_09345).
(2) S-Adenosyl-L-methionine => S-Adenosyl-L-homocysteine. Reaction R04858.
(3) S-Adenosyl-L-homocysteine => L-Homocysteine. S-Adenosyl-L-homocysteine + H2O <=> Adenosine + L-Homocysteine (R00192, EC 3.13.2.1). Catalysed by adenosylhomocysteinase: ahcY (RHO23_13865).
(4) L-Serine + L-Homocysteine => L-Cystathionine. Reaction R01290.

## Further reactions
L-Homoserine => O-Phospho-L-homoserine. ATP + L-Homoserine <=> ADP + O-Phospho-L-homoserine (R01771, EC 2.7.1.39). Catalysed by homoserine kinase: thrB (RHO23_03055).
L-Homocysteine => L-Methionine. 5-Methyltetrahydropteroyltri-L-glutamate + L-Homocysteine <=> Tetrahydropteroyltri-L-glutamate + L-Methionine (R04405, EC 2.1.1.14). Catalysed by 5-methyltetrahydropteroyltriglutamate--homocysteine methyltransferase: metE (RHO23_19870).
(S)-2-Aminobutanoate => gamma-L-Glutamyl-L-2-aminobutyrate. ATP + L-Glutamate + (S)-2-Aminobutanoate <=> ADP + Orthophosphate + gamma-L-Glutamyl-L-2-aminobutyrate (R10993, EC 6.3.2.2). Catalysed by glutamate---cysteine ligase: egtA (RHO23_22840).
O-Phospho-L-serine <=> 3-Phosphonooxypyruvate. O-Phospho-L-serine + 2-Oxoglutarate <=> 3-Phosphonooxypyruvate + L-Glutamate (R04173, EC 2.6.1.52). Catalysed by phosphoserine aminotransferase: serC (RHO23_00210).
1-Aminocyclopropane-1-carboxylate => 2-Oxobutanoate. 1-Aminocyclopropane-1-carboxylate + H2O <=> 2-Oxobutanoate + Ammonia (R00997, EC 3.5.99.7). Catalysed by 1-aminocyclopropane-1-carboxylate deaminase: RHO23_04485.

The pathway described above: Cysteine and methionine metabolism - Mycobacteroides sp. PCS013
KEGG pathway myy00270
Class: Metabolism > Amino acid metabolism
